Organism: Cyprinus carpio. Proteins placed by automatic annotation (unreviewed entries).

Sub-pathway: D-ribose 5-phosphate from beta-D-ribopyranose
Step 2 of 2: ribokinase (EC 2.7.1.15). Genes: RBKS (A0A8C1KMF3)
  D-ribose + ATP = D-ribose 5-phosphate + ADP + H(+) [RHEA:13697]

Pathway: D-ribose degradation (carbohydrate metabolism) in Cyprinus carpio.
